mannitol biosynthesis

Organism: Oryza nivara
Source: OnivaraCyc enzyme list, placed on PMN pathways by enzyme name (computationally predicted pathway/genome database)

Identifier: PWY-3881
Pathway class: Alditol Biosynthesis
Evidence in the reference record: computational

Summary (from the reference record of this pathway):
Mannitol, a six carbon polyol, is the most widely distributed sugar alcohol in nature and has been reported in more than 100 species of vascular plants. Mannitol is known as a 'compatible solute' because its accumulation does not interfere with normal metabolism. High compatible solute concentrations prevent loss of water or balance salt accumulation; however protection may also occur at concentrations too low for significant osmotic effects. It has been suggested that sugar alcohols, because of their water-like hydroxyl groups, may mimic the structure of water and maintain an artificial sphere of hydration around macromolecules. They have also been postulated as scavengers of activated oxygen species preventing peroxidation of lipids and resulting cell damage. In plants, mannitol comprises a significant portion of the soluble carbohydrates in many species. Mannitol synthesis occurs simultaneously with either sucrose synthesis or with raffinose saccharide synthesis. To date no plants have been found that only produce mannitol. Mannitol is a major photosynthetic product and form of transportable carbohydrate comprising 10 to 60% of the soluble carbohydrates. Additionally, mannitol-producing plants exhibit a high degree of salt tolerance. In higher plants, mannitol biosynthesis occurs via the isomerization of fructose-6-phosphate to mannose-6-phosphate which is in turn converted to mannitol-1-phosphate by the NADPH-dependent mannose-6-phosphate reductase, M6PR. The final step of conversion of mannitol-1-phosphate to mannitol is irreversible. Interestingly, transgenic Arabidopsis plants overexpressing Apium graveolens M6PR were shown to produce mannitol but also a mannitol-derivative: 1-O-β-D-glucopyranosyl-D-mannitol (GPM), one of two constituents of the industrial sweetener isomalt. Incidentally, these transgenic plants were also shown to have increased salt-tolerance without any observed phenotypical defects.

Reactions in order:
1. β-D-fructofuranose 6-phosphate <=> D-mannopyranose 6-phosphate (EC 5.3.1.8; MANNPISOM-RXN)
   enzyme: mannose-6-phosphate isomerase, encoded by ONIVA02G30500, ONIVA01G01980, ONIVA11G21870, ONIVA09G07890
2. D-mannopyranose 6-phosphate + NADPH + H+ => NADP+ + D-mannitol 1-phosphate (EC 1.1.1.224; MANNOSE-6-PHOSPHATE-6-REDUCTASE-RXN)
   enzyme: mannose 6-phosphate reductase, encoded by ONIVA02G01730
3. H2O + D-mannitol 1-phosphate => phosphate + D-mannitol (EC 3.1.3.22; MANNITOL-1-PHOSPHATASE-RXN)
   enzyme: mannitol-1-phosphatase, encoded by ONIVA11G17550

Genes (6): ONIVA02G30500, ONIVA01G01980, ONIVA11G21870, ONIVA09G07890, ONIVA02G01730, ONIVA11G17550
